Taurine and hypotaurine metabolism - Candidatus Westeberhardia cardiocondylae
KEGG pathway wca00430
Organism: Candidatus Westeberhardia cardiocondylae (Prokaryotes > Bacteria > Enterobacteria > Westeberhardia)
The steps and any description are KEGG's general ones. This genome's genes are matched to them by orthology.
Only part of this genome's gene assignments is listed here.
Class: Metabolism > Metabolism of other amino acids

Phosphate acetyltransferase-acetate kinase pathway, acetyl-CoA => acetate (module M00579, complete in this genome):
1. Acetyl-CoA <=> Acetyl phosphate. Acetyl-CoA + Orthophosphate <=> CoA + Acetyl phosphate (R00230, EC 2.3.1.8). Catalysed by phosphate acetyltransferase: pta (WEOB_388).
2. Acetyl phosphate <=> Acetate. ATP + Acetate <=> ADP + Acetyl phosphate (R00315, EC 2.7.2.1). Catalysed by acetate kinase: ackA (WEOB_389).

Modules complete in this genome:
* Phosphate acetyltransferase-acetate kinase pathway, acetyl-CoA => acetate (M00579)
